XMP biosynthesis via de novo pathway in Sphingomonas rubra

Class: Purine metabolism. Proteins placed by automatic annotation (unreviewed entries).

Sub-pathway: XMP from IMP
Step 1 of 1: IMP dehydrogenase (EC 1.1.1.205). Genes: guaB (SAMN04488241_101225, A0A1I5PTS5)
  IMP + NAD(+) + H2O = XMP + NADH + H(+) [RHEA:11708]
